Lipoprotein biosynthesis (N-acyl transfer) in Moraxella lacunata

Class: Protein modification. Proteins placed by automatic annotation (unreviewed entries).

Member: apolipoprotein N-acyltransferase (EC 2.3.1.269). Genes: lnt (NCTC7911_02842, A0A378QPZ4)
  N-terminal S-1,2-diacyl-sn-glyceryl-L-cysteinyl-[lipoprotein] + a glycerophospholipid = N-acyl-S-1,2-diacyl-sn-glyceryl-L-cysteinyl-[lipoprotein] + a 2-acyl-sn-glycero-3-phospholipid + H(+) [RHEA:48228]
